Organism: Trichoderma harzianum CBS 226.95. Proteins placed by automatic annotation (unreviewed entries).

Sub-pathway: prephenate from chorismate
Step 1 of 1: chorismate mutase (EC 5.4.99.5). Genes: M431DRAFT_72111 (A0A2T4AVJ9)
  chorismate = prephenate [RHEA:13897]

Pathway: prephenate biosynthesis (metabolic intermediate biosynthesis) in Trichoderma harzianum CBS 226.95.
